Organism: Certhia brachydactyla. Proteins placed by automatic annotation (unreviewed entries).

Sub-pathway: L-homocysteine from S-adenosyl-L-homocysteine
Step 1 of 1: adenosylhomocysteinase (EC 3.13.2.1). Genes: Ahcyb (CERBRA_R02628, A0A7L1W3I2)
  S-adenosyl-L-homocysteine + H2O = L-homocysteine + adenosine [RHEA:21708]

Pathway: L-homocysteine biosynthesis (amino-acid biosynthesis) in Certhia brachydactyla.
